MapMan bin: Photosynthesis > photophosphorylation > photosystem II > PS-II complex > reaction center complex > component CP43/PsbC
Species: Ananas comosus
Database: MapMan bin assignment (PLAZA 5.0)
Identifier: 1.1.1.2.1.4
Parent bin: Photosynthesis > photophosphorylation > photosystem II > PS-II complex > reaction center complex

Genes assigned to this bin (1):
- Aco021892
